TCA cycle in Ruegeria pomeroyi DSS-3

Genome GCF_000011965.2 (Alphaproteobacteria); 14 of 16 orthologous groups present.

- GltA, Citrate synthase (COG0372; EC 2.3.3.16): SPO_RS10935 (WP_011047880.1, 431 aa)
  oxaloacetate + acetyl-CoA + H2O = citrate + CoA + H(+)
- AcnA, Aconitase A (COG1048; EC 4.2.1.3): SPO_RS11715 (WP_011048029.1, 896 aa)
  citrate = D-threo-isocitrate
- IcdM, Isocitrate dehydrogenase (COG2838; EC 1.1.1.42): SPO_RS21415 (WP_011242092.1, 737 aa)
  D-threo-isocitrate + NADP(+) = 2-oxoglutarate + CO2 + NADPH
- LeuB, Isocitrate dehydrogenase (COG0473; EC 1.1.1.42): SPO_RS01070 (WP_011045978.1, 367 aa)
  D-threo-isocitrate + NADP(+) = 2-oxoglutarate + CO2 + NADPH
- SucA, 2-oxoglutarate dehydrogenase complex, dehydrogenase (E1) component (COG0567; EC 1.2.4.2): SPO_RS01745 (WP_011046105.1, 985 aa)
  N(6)-[(R)-lipoyl]-L-lysyl-[protein] + 2-oxoglutarate + H(+) = N(6)-[(R)-S(8)-succinyldihydrolipoyl]-L-lysyl-[protein] + CO2
- SucD, Succinyl-CoA synthetase, alpha subunit (COG0074; EC 6.2.1.5): SPO_RS01760 (WP_011046107.1, 294 aa), SPO_RS07985 (WP_011047306.1, 296 aa)
  succinate + ATP + CoA = succinyl-CoA + ADP + phosphate
- SucC, Succinyl-CoA synthetase, beta subunit (COG0045; EC 6.2.1.5): SPO_RS01765 (WP_011046108.1, 397 aa), SPO_RS07980 (WP_011047305.1, 399 aa)
  succinate + ATP + CoA = succinyl-CoA + ADP + phosphate
- SdhA, Succinate dehydrogenase, flavoprotein subunit (COG1053; EC 1.3.5.1): SPO_RS01830 (WP_011046121.1, 601 aa), SPO_RS07485 (WP_011047206.1, 462 aa)
  a quinone + succinate = fumarate + a quinol
- SdhB/FrdB, Succinate dehydrogenase, Fe-S protein subunit (COG0479; EC 1.3.5.1): SPO_RS01835 (WP_011046122.1, 259 aa)
  a quinone + succinate = fumarate + a quinol
- TtdA, Fumarate hydratase class I, N-terminal domain (COG1951; EC 4.2.1.2): SPO_RS07630 (WP_011047235.1, 502 aa)
  (S)-malate = fumarate + H2O
- FumA, Fumarate hydratase class I, C-terminal domain (COG1838; EC 4.2.1.2): SPO_RS07630 (WP_011047235.1, 502 aa)
  (S)-malate = fumarate + H2O
- FumC, Fumarase hydratase, class II (COG0114; EC 4.2.1.2): SPO_RS09675 (WP_030003209.1, 464 aa)
  (S)-malate = fumarate + H2O
- Mdh, Malate dehydrogenase (COG0039; EC 1.1.1.37): SPO_RS01775 (WP_011046110.1, 320 aa)
  (S)-malate + NAD(+) = oxaloacetate + NADH + H(+)
- AllD, Malate dehydrogenase (COG2055; EC 1.1.1.37): SPO_RS08155 (WP_011047340.1, 350 aa), SPO_RS16145 (WP_011048877.1, 337 aa)
  (S)-malate + NAD(+) = oxaloacetate + NADH + H(+)
Not found in this genome: AcnB (COG1049), Icd (COG0538)
